Lipid IV(A) biosynthesis in Martinezella leucaenae

Class: Glycolipid biosynthesis. Proteins placed by automatic annotation (unreviewed entries).

Sub-pathway: lipid IV(A) from (3R)-3-hydroxytetradecanoyl-[acyl-carrier-protein] and UDP-N-acetyl-alpha-D-glucosamine
Step 1 of 6: acyl-[acyl-carrier-protein]--UDP-N-acetylglucosamine O-acyltransferase (EC 2.3.1.129). Genes: lpxA (GGE60_003782, A0A7W7EMV4)
  a (3R)-hydroxyacyl-[ACP] + UDP-N-acetyl-alpha-D-glucosamine = a UDP-3-O-[(3R)-3-hydroxyacyl]-N-acetyl-alpha-D-glucosamine + holo-[ACP] [RHEA:67812]
Step 2 of 6: UDP-3-O-acyl-N-acetylglucosamine deacetylase (EC 3.5.1.108). Genes: lpxC (GGE60_003260, A0A7W6ZUS1)
  a UDP-3-O-[(3R)-3-hydroxyacyl]-N-acetyl-alpha-D-glucosamine + H2O = a UDP-3-O-[(3R)-3-hydroxyacyl]-alpha-D-glucosamine + acetate [RHEA:67816]
Step 6 of 6: tetraacyldisaccharide 4'-kinase (EC 2.7.1.130). Genes: lpxK (GGE60_002682, A0A7W6ZTN9)
  a lipid A disaccharide + ATP = a lipid IVA + ADP + H(+) [RHEA:67840]
